Gluconeogenesis in Xylanimonas ulmi

Class: Carbohydrate biosynthesis. Proteins placed by automatic annotation (unreviewed entries).

Member: phosphoenolpyruvate carboxykinase (GTP) (EC 4.1.1.32). Genes: pckG (EV386_3354, A0A4Q7M7C2)
  oxaloacetate + GTP = phosphoenolpyruvate + GDP + CO2 [RHEA:10388]
Member: glucose-6-phosphate isomerase (EC 5.3.1.9). Genes: pgi (EV386_3151, A0A4Q7M7X5)
  alpha-D-glucose 6-phosphate = beta-D-fructose 6-phosphate [RHEA:11816]
Member: triose-phosphate isomerase (EC 5.3.1.1). Genes: tpiA (EV386_0887, A0A4Q7M2E6), EV386_3339 (A0A4Q7M8H2)
  D-glyceraldehyde 3-phosphate = dihydroxyacetone phosphate [RHEA:18585]
Member: pyruvate carboxylase (EC 6.4.1.1). Genes: EV386_0075 (A0A4Q7M1Q4)
  hydrogencarbonate + pyruvate + ATP = oxaloacetate + ADP + phosphate + H(+) [RHEA:20844]
